Riboflavin metabolism - Microbacterium terricola
KEGG pathway mtec00740
Organism: Microbacterium terricola (Prokaryotes > Bacteria > Actinomycetota > Microbacterium)
Projected from a reference pathway through KEGG orthologs, so not all of it need apply to this organism.
Only part of this genome's gene assignments is listed here.
Class: Metabolism > Metabolism of cofactors and vitamins

## Riboflavin biosynthesis, plants and bacteria, GTP => riboflavin/FMN/FAD (module M00125, partly present)
1) GTP => 2,5-Diamino-6-(5-phospho-D-ribosylamino)pyrimidin-4(3H)-one. GTP + 4 H2O <=> Formate + 2,5-Diamino-6-(5-phospho-D-ribosylamino)pyrimidin-4(3H)-one + 2 Orthophosphate (R00425, EC 3.5.4.25). Catalysed by 3,4-dihydroxy 2-butanone 4-phosphate synthase / GTP cyclohydrolase II: ribA (OAU46_11440).
2) 2,5-Diamino-6-(5-phospho-D-ribosylamino)pyrimidin-4(3H)-one => 5-Amino-6-(5'-phosphoribosylamino)uracil. 2,5-Diamino-6-(5-phospho-D-ribosylamino)pyrimidin-4(3H)-one + H2O <=> 5-Amino-6-(5'-phosphoribosylamino)uracil + Ammonia (R03459, EC 3.5.4.26). Catalysed by diaminohydroxyphosphoribosylaminopyrimidine deaminase / 5-amino-6-(5-phosphoribosylamino)uracil reductase: ribD (OAU46_11430).
3) 5-Amino-6-(5'-phosphoribosylamino)uracil => 5-Amino-6-(5'-phospho-D-ribitylamino)uracil. 5-Amino-6-(5'-phospho-D-ribitylamino)uracil + NADP+ <=> 5-Amino-6-(5'-phosphoribosylamino)uracil + NADPH + H+ (R03458, EC 1.1.1.193). Catalysed by diaminohydroxyphosphoribosylaminopyrimidine deaminase / 5-amino-6-(5-phosphoribosylamino)uracil reductase: ribD.
4) 5-Amino-6-(5'-phospho-D-ribitylamino)uracil => 5-Amino-6-(1-D-ribitylamino)uracil. Reaction R07280.
5) New starting compound: D-Ribulose 5-phosphate => L-3,4-Dihydroxybutan-2-one 4-phosphate. D-Ribulose 5-phosphate <=> L-3,4-Dihydroxybutan-2-one 4-phosphate + Formate (R07281, EC 4.1.99.12). Catalysed by 3,4-dihydroxy 2-butanone 4-phosphate synthase / GTP cyclohydrolase II: ribA.
6) 5-Amino-6-(1-D-ribitylamino)uracil + L-3,4-Dihydroxybutan-2-one 4-phosphate => 6,7-Dimethyl-8-(D-ribityl)lumazine. 5-Amino-6-(1-D-ribitylamino)uracil + L-3,4-Dihydroxybutan-2-one 4-phosphate <=> 6,7-Dimethyl-8-(D-ribityl)lumazine + 2 H2O + Orthophosphate (R04457, EC 2.5.1.78). Catalysed by 6,7-dimethyl-8-ribityllumazine synthase: ribH (OAU46_11445).
7) 6,7-Dimethyl-8-(D-ribityl)lumazine => Riboflavin. 2 6,7-Dimethyl-8-(D-ribityl)lumazine <=> Riboflavin + 5-Amino-6-(1-D-ribitylamino)uracil (R00066, EC 2.5.1.9). Catalysed by riboflavin synthase: OAU46_11435.
8) Riboflavin => FMN. ATP + Riboflavin <=> ADP + FMN (R00549, EC 2.7.1.26). Catalysed by riboflavin kinase / FMN adenylyltransferase: OAU46_10255.
9) FMN => FAD. ATP + FMN <=> Diphosphate + FAD (R00161, EC 2.7.7.2). Catalysed by riboflavin kinase / FMN adenylyltransferase: OAU46_10255.

## Further reactions
  FMN => Reduced FMN. Reduced FMN + NADP+ <=> FMN + NADPH + H+ (R05706, EC 1.5.1.38). Catalysed by FMN reductase: OAU46_02040, OAU46_10120.
